EMBL GEMs Pseudomonas kuykendallii NRRL B 59562: Glycolysis
Organism: Pseudomonas kuykendallii NRRL B 59562
3 reactions and 3 genes.
The model file names no subsystems; reactions are grouped by the subsystem or pathway that their identifiers have in BiGG, VMH, KEGG or MetaCyc, so a group may be only a fragment of its pathway.

reaction | equation | compartment | EC | gene rule | PMID
2DHGLCK: Dehydrogluconokinase | ATP + 2 H+ + 2-Dehydro-D-gluconate => ADP + 6-Phospho-2-dehydro-D-gluconate | cytosol | 2.7.1.13 | - | -
PGLCNDH: Phosphogluconate 2 dehydrogenase | Nicotinamide adenine dinucleotide phosphate - reduced + 6-Phospho-2-dehydro-D-gluconate <=> 6-Phospho-D-gluconate + 2 H+ + Nicotinamide adenine dinucleotide phosphate | cytosol | 1.1.1.43 | WP_090231763.1 | -
GADktpp | Flavin adenine dinucleotide oxidized [cytosol] + D-Gluconate [periplasm] <=> Flavin adenine dinucleotide reduced [cytosol] + 2-Dehydro-D-gluconate [periplasm] | several | 1.1.99.3 | WP_090223671.1 and WP_090228246.1 | -

Genes: WP_090223671.1, WP_090228246.1, WP_090231763.1